Hexose metabolism in Nocardioides cavernae

Class: Carbohydrate metabolism. Proteins placed by automatic annotation (unreviewed entries).

Member: aldose 1-epimerase (EC 5.1.3.3). Genes: F4692_002402 (A0A7Y9H4U8)
  alpha-D-glucose = beta-D-glucose [RHEA:10264]
